Pyruvate fermentation in Paenibacillus yonginensis

Class: Fermentation. Proteins placed by automatic annotation (unreviewed entries).

Sub-pathway: formate from pyruvate
Step 1 of 1: formate C-acetyltransferase (EC 2.3.1.54). Genes: AWM70_10425 (A0A1B1N0K7)
  formate + acetyl-CoA = pyruvate + CoA [RHEA:11844]
